Vesicle trafficking > exocytic trafficking > secretory vesicle trafficking > ECHIDNA-YIP trafficking complex
Glycine max, MapMan bin assignment (PLAZA 5.0)

Identifier: 22.5.3.2
Parent bin: Vesicle trafficking > exocytic trafficking > secretory vesicle trafficking
Child terms with annotated genes: Vesicle trafficking > exocytic trafficking > secretory vesicle trafficking > ECHIDNA-YIP trafficking complex > component ECHIDNA (3); Vesicle trafficking > exocytic trafficking > secretory vesicle trafficking > ECHIDNA-YIP trafficking complex > component YIP4 (2); Vesicle trafficking > exocytic trafficking > secretory vesicle trafficking > ECHIDNA-YIP trafficking complex > component YIP5 (4)

Vesicle trafficking > exocytic trafficking > secretory vesicle trafficking > ECHIDNA-YIP trafficking complex > component ECHIDNA (3):
- LOC100527655 (uncharacterized LOC100527655)
- LOC100795312 (Golgi apparatus membrane protein-like protein ECHIDNA)
- LOC100499702 (uncharacterized LOC100499702)

Vesicle trafficking > exocytic trafficking > secretory vesicle trafficking > ECHIDNA-YIP trafficking complex > component YIP4 (2):
LOC100796840, LOC100798534

Vesicle trafficking > exocytic trafficking > secretory vesicle trafficking > ECHIDNA-YIP trafficking complex > component YIP5 (4):
- Glyma.10G154800
- LOC100780622 (protein YIPF1 homolog)
- LOC100787415 (protein YIPF1 homolog)
- LOC100818738 (protein YIPF1 homolog)
